Organism: Blastopirellula retiformator. Proteins placed by automatic annotation (unreviewed entries).

Sub-pathway: GMP from XMP (L-Gln route)
Step 1 of 1: GMP synthase (glutamine-hydrolyzing) (EC 6.3.5.2). Genes: guaA_1 (Enr8_34760, A0A5C5UYX4)
  XMP + L-glutamine + ATP + H2O = GMP + L-glutamate + AMP + diphosphate + 2 H(+) [RHEA:11680]

Pathway: GMP biosynthesis (purine metabolism) in Blastopirellula retiformator.
